CoA synthesis in Erwinia psidii IBSBF 435
Subsystem of AGORA2 Erwinia psidii IBSBF 435, a genome-scale metabolic model of Erwinia psidii IBSBF 435, version 2.01. It holds 11 reactions and 10 genes.

reaction | equation | compartment | EC | gene rule | PMID
3-methyl-2-oxobutanoate hydroxymethyltransferase | 3-methyl-2-oxobutanoate + Water + 5,10-Methylenetetrahydrofolate => 2-Dehydropantoate + 5,6,7,8-Tetrahydrofolate | cytosol | 2.1.2.11 | Erwinia_psidii_IBSBF_435__.RAST.CDS.3925 | -
2 dehydropantoate 2 reductase | 2-Dehydropantoate + proton + Nicotinamide adenine dinucleotide phosphate - reduced <=> Nicotinamide adenine dinucleotide phosphate + (R)-Pantoate | cytosol | 1.1.1.169 | Erwinia_psidii_IBSBF_435__.RAST.CDS.1758 or Erwinia_psidii_IBSBF_435__.RAST.CDS.2107 | -
pantothenate synthase | beta-alanine + ATP + (R)-Pantoate => AMP + proton + (R)-Pantothenate + Diphosphate | cytosol | 6.3.2.1 | Erwinia_psidii_IBSBF_435__.RAST.CDS.3926 | -
Pantothenate Kinase | ATP + (R)-Pantothenate => D-4-Phosphopantothenate + ADP + proton | cytosol | 2.7.1.33 | Erwinia_psidii_IBSBF_435__.RAST.CDS.3525 | -
Phosphopantothenate-Cysteine Ligase | D-4-Phosphopantothenate + ATP + L-cysteine => N-((R)-4-Phosphopantothenoyl)-L-cysteine + AMP + proton + Diphosphate | cytosol | 6.3.2.-, 6.3.2.5 | Erwinia_psidii_IBSBF_435__.RAST.CDS.1256 | -
Phosphopantothenoylcysteine Decarboxylase | N-((R)-4-Phosphopantothenoyl)-L-cysteine + proton => Carbon dioxide + Pantetheine 4-phosphate | cytosol | 4.1.1.36 | Erwinia_psidii_IBSBF_435__.RAST.CDS.1256 and Erwinia_psidii_IBSBF_435__.RAST.CDS.1256 | -
Phosphopantetheine Adenylyltransferase (Ec 2.7.7.3) | ATP + proton + Pantetheine 4-phosphate => Dephospho-CoA + Diphosphate | cytosol | - | Erwinia_psidii_IBSBF_435__.RAST.CDS.1250 | -
Dephospho Coenzyme A Kinase | ATP + Dephospho-CoA => ADP + Coenzyme A + proton | cytosol | 2.7.1.24 | Erwinia_psidii_IBSBF_435__.RAST.CDS.2343 | -
(R)-4-Phosphopantothenate:L-Cysteine Ligase Ec:6.3.2.5 | D-4-Phosphopantothenate + CTP + L-cysteine => N-((R)-4-Phosphopantothenoyl)-L-cysteine + CMP + proton + Diphosphate | cytosol | 6.3.2.5 | Erwinia_psidii_IBSBF_435__.RAST.CDS.1256 | -
acyl-carrier protein synthase | apoprotein + Coenzyme A => acyl carrier protein + proton + adenosine 3,5-bismonophosphate(4-) | cytosol | 2.7.8.7 | Erwinia_psidii_IBSBF_435__.RAST.CDS.1425 | -
[acyl-carrier-protein] phosphodiesterase | acyl carrier protein + Water => apoprotein + proton + Pantetheine 4-phosphate | cytosol | 3.1.4.14 | Erwinia_psidii_IBSBF_435__.RAST.CDS.2134 | -

Genes: Erwinia_psidii_IBSBF_435__.RAST.CDS.1425, Erwinia_psidii_IBSBF_435__.RAST.CDS.2134, Erwinia_psidii_IBSBF_435__.RAST.CDS.2343, Erwinia_psidii_IBSBF_435__.RAST.CDS.1758, Erwinia_psidii_IBSBF_435__.RAST.CDS.2107, Erwinia_psidii_IBSBF_435__.RAST.CDS.3925, Erwinia_psidii_IBSBF_435__.RAST.CDS.3926, Erwinia_psidii_IBSBF_435__.RAST.CDS.3525, Erwinia_psidii_IBSBF_435__.RAST.CDS.1256, Erwinia_psidii_IBSBF_435__.RAST.CDS.1250